# Cellular senescence - Moschus berezovskii (Chinese forest musk deer)
KEGG pathway mbez04218
Organism: Moschus berezovskii (Chinese forest musk deer) (Eukaryotes > Animals > Mammals > Artiodactyla)
Projected from a reference pathway through KEGG orthologs, so not all of it need apply to this organism.
Class: Cellular Processes > Cell growth and death

Cellular senescence is a state of irreversible cellular arrest and can be triggered by a number of factors, such as telomere shortening, oncogene activation, irradiation, DNA damage and oxidative stress. It is characterized by enlarged flattened morphology, senescence-associated beta-galactosidase (SA-b-gal) activity, secretion of inflammatory cytokines, growth factors and matrix metalloproteinases, as part of the senescence-associated secretory phenotype (SASP). Cellular senescence is functionally associated with many biological processes including aging, tumor suppression, placental biology, embryonic development, and wound healing.

Interactions and regulation (reference wiring, genes placed by orthology):
- TGFB1/TGFB2/TGFB3 activates TGFBR1/TGFBR2.
- TGFBR1/TGFBR2 activates SMAD2/SMAD3.
- SMAD2/SMAD3 induces expression of CDKN2B.
- CDKN2B inhibits the complex of CDK4/CDK6 + CCND1/CCND2/CCND3.
- The complex of CDK4/CDK6 + CCND1/CCND2/CCND3 inhibits RB1/RBL1/RBL2 by phosphorylation.
- RB1/RBL1/RBL2 inhibits E2F1 group (E2F1, E2F2, E2F3, E2F4, E2F5, 129559972 [transcription factor E2F3]).
- E2F1 group induces expression of MYBL2 and FOXM1.
- MYBL2 binds LIN9 group (LIN9, LIN37, LIN52, LIN54, RBBP4, 129540410 [LIN54], 129549768 [RBBP4], 129552335 [RBBP4], 129563192 [RBBP4]).
- FOXM1 binds LIN9 group.
- CDK4/CDK6 binds CCND1/CCND2/CCND3.
- PIK3CB group (PIK3CB, PIK3CD, PIK3R3, PIK3R1, PIK3R2) indirectly inhibits FOXO1/FOXO3.
- FOXO1/FOXO3 binds SMAD2/SMAD3.
- 129543112 [MHC1] group (129543112 [MHC1], 129543113 [MHC1], 129543114 [MHC1], 129543175 [MHC1], 129543498 [MHC1], 129558890 [MHC1]) indirectly induces expression of CDKN1A.
- CDKN1A inhibits the complex of CDK2/129551017 [CDK2]/129562125 [CDK2] + CCNE1/CCNE2.
- The complex of CDK2/129551017 [CDK2]/129562125 [CDK2] + CCNE1/CCNE2 inhibits RB1/RBL1/RBL2 by phosphorylation.
- SIRT1 inhibits FOXO3.
- FOXO3 induces expression of CDKN1A.
- CDKN1A inhibits the complex of CDK2/129551017 [CDK2]/129562125 [CDK2] + CCNA1/CCNA2, the complex of CDK2/129551017 [CDK2]/129562125 [CDK2] + CCNE1/CCNE2 and the complex of CDK4/CDK6 + CCND1/CCND2/CCND3.
- The complex of CDK4/CDK6 + CCND1/CCND2/CCND3 inhibits RB1/RBL1/RBL2 by phosphorylation.
- The complex of CDK2/129551017 [CDK2]/129562125 [CDK2] + CCNE1/CCNE2 inhibits RB1/RBL1/RBL2 by phosphorylation.
- The complex of CDK2/129551017 [CDK2]/129562125 [CDK2] + CCNA1/CCNA2 activates MYBL2 by phosphorylation.
- PTEN inhibits Phosphatidylinositol-3,4,5-trisphosphate.
- Phosphatidylinositol-3,4,5-trisphosphate activates AKT2/AKT1/AKT3.
- AKT2/AKT1/AKT3 inhibits FOXO3 and TSC1/TSC2 by phosphorylation.
- TSC1/TSC2 inhibits RHEB/129550533 [RHEB].
- RHEB/129550533 [RHEB] activates MTOR.
- MTOR indirectly activates TP53.
- TP53 induces expression of CDKN1A.
- The complex of SMAD2/SMAD3 + FOXO1/FOXO3 induces expression of CDKN1A.
- CDK2/129551017 [CDK2]/129562125 [CDK2] binds CCNE1/CCNE2.
- KRAS group (KRAS, NRAS, RRAS, RRAS2, MRAS, HRAS) activates PIK3CB group, RASSF5, RAF1 and 129557536 [CDKN2A].
- KRAS group activates Hydroxyl radical/Hydrogen peroxide.
- PIK3CB group activates Phosphatidylinositol-3,4,5-trisphosphate.
- RASSF5 activates HIPK1 group (HIPK1, HIPK4, HIPK2, HIPK3) and PPP1CB group (PPP1CB, PPP1CC, PPP1CA, 129537845 [PPP1C]).
- HIPK1 group activates TP53 by phosphorylation.
- PPP1CB group activates RB1/RBL1/RBL2 by dephosphorylation.
- RAF1 activates MAP2K1/MAP2K2 by phosphorylation.
- MAP2K1/MAP2K2 activates MAPK1/MAPK3 by phosphorylation.
- MAPK1/MAPK3 activates ETS1 and MAPK12 group (MAPK12, MAPK11, MAPK13, MAPK14, 129545108 [P38]) by phosphorylation.
- ETS1 induces expression of 129557536 [CDKN2A].
- 129557536 [CDKN2A] inhibits the complex of CDK4/CDK6 + CCND1/CCND2/CCND3.
- MAPK12 group activates TP53 and 129557536 [CDKN2A] by phosphorylation.
- TP53 activates GADD45A/GADD45B.
- GADD45A/GADD45B inhibits the complex of CDK1 + CCNB1 group (CCNB1, CCNB2, CCNB3, 129551652 [CCNB1], 129553550 [CCNB1]).
- 129557536 [CDKN2A] inhibits MDM2.
- MDM2 inhibits TP53.
- Hydroxyl radical/Hydrogen peroxide activates MAP2K3/MAP2K6.
- MAP2K3/MAP2K6 activates MAPK12 group by phosphorylation.
- MYC activates 129557536 [CDKN2A].
- The complex of RASSF5 + FBXW11/BTRC inhibits MDM2.
- The complex of MRE11 + RAD50 + NBN binds RAD50.
- The complex of MRE11 + RAD50 + NBN activates ATM by phosphorylation.
- ATM inhibits SQSTM1/129552589 [SQSTM1].
- ATM activates CHEK2 by phosphorylation.
- CHEK2 activates TP53 by phosphorylation.
- SQSTM1/129552589 [SQSTM1] inhibits GATA4.
- GATA4 induces expression of TRAF3IP2 and IL1A.
- IL1A indirectly activates NFKB1/RELA.
- TRAF3IP2 indirectly activates NFKB1/RELA.
- The complex of RAD9A/RAD9B + RAD1 + HUS1 binds RAD1.
- The complex of RAD9A/RAD9B + RAD1 + HUS1 activates ATR by phosphorylation.
- ATR activates CHEK1 by phosphorylation.
- ATR inhibits SQSTM1/129552589 [SQSTM1].
- CHEK1 activates TP53 by phosphorylation.
- CHEK1 inhibits CDC25A by phosphorylation.
- CDC25A activates the complex of CDK1 + CCNB1 group, the complex of CDK2/129551017 [CDK2]/129562125 [CDK2] + CCNE1/CCNE2 and the complex of CDK4/CDK6 + CCND1/CCND2/CCND3.
- The complex of CDK2/129551017 [CDK2]/129562125 [CDK2] + CCNE1/CCNE2 inhibits RB1/RBL1/RBL2 by phosphorylation.
- The complex of CDK4/CDK6 + CCND1/CCND2/CCND3 inhibits RB1/RBL1/RBL2 by phosphorylation.
- SIRT1 inhibits TP53.
- CDK2/129551017 [CDK2]/129562125 [CDK2] binds CCNA1/CCNA2.
- CDK1 binds CCNB1 group.
- Sirolimus inhibits MTOR.
- MTOR inhibits EIF4EBP1 by phosphorylation.
- MAPKAPK2 inhibits ZFP36L2 by phosphorylation.
- Calcium cation activates CALM2 group (CALM2, CALM3, CALML6, CALM1, CALML4, 129550549 [CALM], 129551800 [CALM], 129554732 [CALM], 129555444 [CALM], 129562351 [CALM], 129563274 [CALM], 129563997 [CALM], 129564337 [CALM]) and CAPN1/CAPN2.
- CAPN1/CAPN2 activates IL1A.
- CALM2 group activates PPP3CB group (PPP3CB, PPP3CC, PPP3CA, PPP3R1).
- PPP3CB group activates NFATC1 group (NFATC1, NFATC2, NFATC3, NFATC4) by dephosphorylation.
- SLC25A5 group (SLC25A5, SLC25A31, SLC25A4, SLC25A6) binds the complex of SLC25A5 group + VDAC1 group (VDAC1, VDAC2, VDAC3, 129560157 [VDAC3], 129562882 [VDAC3]) + PPID/129557628 [PPID].

Genes:
- SLC25A5 (129535024): ADP/ATP translocase 2 [K05863]
- NFATC2 (129535111): nuclear factor of activated T-cells, cytoplasmic 2 isoform X1 [K17332]
- MDM2 (129535751): E3 ubiquitin-protein ligase Mdm2 isoform X1 [K06643; EC 2.3.2.27]
- ITPR2 (129536224): inositol 1,4,5-trisphosphate receptor type 2 isoform X1 [K04959]
- CCND2 (129536390): G1/S-specific cyclin-D2 [K10151]
- CDK4 (129536501): cyclin-dependent kinase 4 [K02089; EC 2.7.11.22]
- CDK2 (129536910): cyclin-dependent kinase 2 isoform X1 [K02206; EC 2.7.11.22]
- FOXM1 (129537023): forkhead box protein M1 isoform X1 [K09406]
- MAPK12 (129537071): mitogen-activated protein kinase 12 isoform X1 [K04441; EC 2.7.11.24]
- MAPK11 (129537073): mitogen-activated protein kinase 11 isoform X1 [K04441; EC 2.7.11.24]
- KRAS (129537164): GTPase KRas isoform X1 [K07827]
- 129537845: serine/threonine-protein phosphatase PP1-gamma catalytic subunit [K06269; EC 3.1.3.16]
- RBBP4 (129538249): histone-binding protein RBBP4 isoform X1 [K10752]
- E2F2 (129538357): transcription factor E2F2 isoform X1 [K09389]
- PPP3R1 (129539040): calcineurin subunit B type 1 [K06268]
- ZFP36L2 (129539043): mRNA decay activator protein ZFP36L2 [K18753]
- TSC1 (129539141): hamartin isoform X1 [K07206]
- CALM2 (129539293): calmodulin-2 isoform X1 [K02183]
- IL1A (129539790): interleukin-1 alpha [K04383]
- PPP1CB (129539892): serine/threonine-protein phosphatase PP1-beta catalytic subunit [K06269; EC 3.1.3.16]
- 129540410: protein lin-54 [K21776]
- HIPK1 (129540598): homeodomain-interacting protein kinase 1 isoform X1 [K08826; EC 2.7.11.1]
- PIK3R3 (129540801): phosphatidylinositol 3-kinase regulatory subunit gamma isoform X1 [K02649]
- GADD45A (129541549): growth arrest and DNA damage-inducible protein GADD45 alpha [K04402]
- NRAS (129541808): GTPase NRas [K07828]
- PPID (129542227): peptidyl-prolyl cis-trans isomerase D [K05864; EC 5.2.1.8]
- CHEK2 (129542403): serine/threonine-protein kinase Chk2 [K06641; EC 2.7.11.1]
- TRPV4 (129542407): transient receptor potential cation channel subfamily V member 4 [K04973]
- MAPK1 (129542485): mitogen-activated protein kinase 1 [K04371; EC 2.7.11.24]
- SLC25A31 (129542617): ADP/ATP translocase 4 [K05863]
- RAD9B (129542732): cell cycle checkpoint control protein RAD9B isoform X1 [K10995]
- PPP1CC (129542802): serine/threonine-protein phosphatase PP1-gamma catalytic subunit [K06269; EC 3.1.3.16]
- 129543112: BOLA class I histocompatibility antigen, alpha chain BL3-7-like isoform X1 [K06751]
- 129543113: BOLA class I histocompatibility antigen, alpha chain BL3-7 isoform X1 [K06751]
- 129543114: BOLA class I histocompatibility antigen, alpha chain BL3-7-like isoform X1 [K06751]
- TP53 (129543141): cellular tumor antigen p53 [K04451]
- 129543175: BOLA class I histocompatibility antigen, alpha chain BL3-7-like isoform X1 [K06751]
- E2F3 (129543202): transcription factor E2F3 isoform X1 [K06620]
- 129543498: BOLA class I histocompatibility antigen, alpha chain BL3-7-like [K06751]
- CDKN1A (129543530): cyclin-dependent kinase inhibitor 1 [K06625]
- MAPK13 (129543604): mitogen-activated protein kinase 13 [K04441; EC 2.7.11.24]
- CCND3 (129543836): G1/S-specific cyclin-D3 [K10152]
- ITPR3 (129543844): inositol 1,4,5-trisphosphate receptor type 3 isoform X1 [K04960]
- MAPK14 (129543888): mitogen-activated protein kinase 14 isoform X1 [K04441; EC 2.7.11.24]
- MAP2K3 (129544242): dual specificity mitogen-activated protein kinase kinase 3 [K04432; EC 2.7.12.2]
- MAP2K6 (129544772): dual specificity mitogen-activated protein kinase kinase 6 isoform X1 [K04433; EC 2.7.12.2]
- 129545108: mitogen-activated protein kinase 14-like [K04441; EC 2.7.11.24]
- TSC2 (129545260): tuberin isoform X1 [K07207]
- MAPK3 (129545501): mitogen-activated protein kinase 3 [K04371; EC 2.7.11.24]
- SERPINE1 (129545661): plasminogen activator inhibitor 1 isoform X1 [K03982]
- LIN37 (129546124): protein lin-37 homolog isoform X1 [K21774]
- RRAS (129546539): ras-related protein R-Ras [K07829]
- CALM3 (129546635): calmodulin-3 [K02183]
- TGFB1 (129546785): transforming growth factor beta-1 proprotein isoform X1 [K13375]
- HIPK4 (129546811): LOW QUALITY PROTEIN: homeodomain-interacting protein kinase 4 [K08826; EC 2.7.11.1]
- AKT2 (129546814): RAC-beta serine/threonine-protein kinase [K04456; EC 2.7.11.1]
- CCNE1 (129546919): G1/S-specific cyclin-E1 isoform X1 [K06626]
- ATR (129546928): serine/threonine-protein kinase ATR [K06640; EC 2.7.11.1]
- NFATC3 (129546977): nuclear factor of activated T-cells, cytoplasmic 3 isoform X1 [K17333]
- E2F4 (129547015): transcription factor E2F4 [K04682]
- RBL2 (129547109): retinoblastoma-like protein 2 isoform X1 [K16332]
- PIK3CB (129547146): phosphatidylinositol 4,5-bisphosphate 3-kinase catalytic subunit beta isoform isoform X1 [K00922; EC 2.7.1.153]
- MRAS (129547251): ras-related protein M-Ras [K07831]
- RAF1 (129547721): RAF proto-oncogene serine/threonine-protein kinase isoform X1 [K04366; EC 2.7.11.1]
- CDC25A (129547792): M-phase inducer phosphatase 1 isoform X1 [K06645; EC 3.1.3.48]
- CACNA1D (129547932): voltage-dependent L-type calcium channel subunit alpha-1D isoform X1 [K04851]
- ITPR1 (129548039): inositol 1,4,5-trisphosphate receptor type 1 [K04958]
- TGFBR2 (129548192): TGF-beta receptor type-2 isoform X1 [K04388; EC 2.7.11.30]
- HRAS (129548597): GTPase HRas isoform X1 [K02833]
- CCND1 (129548664): G1/S-specific cyclin-D1 [K04503]
- RAD9A (129548698): cell cycle checkpoint control protein RAD9A isoform X1 [K10994; EC 3.1.11.2]
- PPP1CA (129548700): serine/threonine-protein phosphatase PP1-alpha catalytic subunit isoform X1 [K06269; EC 3.1.3.16]
- RELA (129548767): transcription factor p65 [K04735]
- CAPN1 (129548783): calpain-1 catalytic subunit isoform X1 [K01367; EC 3.4.22.52]
- ETS1 (129548939): protein C-ets-1 isoform X1 [K02678]
- CHEK1 (129548956): serine/threonine-protein kinase Chk1 [K02216; EC 2.7.11.1]
- SLC25A4 (129549309): ADP/ATP translocase 1 [K05863]
- EIF4EBP1 (129549398): eukaryotic translation initiation factor 4E-binding protein 1 [K07205]
- VDAC3 (129549434): voltage-dependent anion-selective channel protein 3 [K15041]
- NFATC1 (129549652): nuclear factor of activated T-cells, cytoplasmic 1 isoform X1 [K04446]
- 129549768: histone-binding protein RBBP4 [K10752]
- SMAD2 (129549831): mothers against decapentaplegic homolog 2 isoform X1 [K04500]
- 129550533: Ras homolog enriched in brain [K07208]
- 129550549: calmodulin-1-like [K02183]
- AKT1 (129550706): RAC-alpha serine/threonine-protein kinase [K04456; EC 2.7.11.1]
- CALML6 (129550970): LOW QUALITY PROTEIN: calmodulin-like protein 6 [K02183]
- 129551017: cyclin-dependent kinase 2-like [K02206; EC 2.7.11.22]
- PIK3CD (129551508): phosphatidylinositol 4,5-bisphosphate 3-kinase catalytic subunit delta isoform isoform X1 [K00922; EC 2.7.1.153]
- MTOR (129551531): serine/threonine-protein kinase mTOR isoform X1 [K07203; EC 2.7.11.1]
- AKT3 (129551602): RAC-gamma serine/threonine-protein kinase isoform X1 [K04456; EC 2.7.11.1]
- LIN9 (129551630): protein lin-9 homolog [K21773]
- 129551652: G2/mitotic-specific cyclin-B1 [K05868]
- CAPN2 (129551654): calpain-2 catalytic subunit [K03853; EC 3.4.22.53]
- TGFB2 (129551685): transforming growth factor beta-2 proprotein isoform X1 [K13376]
- MAPKAPK2 (129551733): MAP kinase-activated protein kinase 2 isoform X1 [K04443; EC 2.7.11.1]
- RASSF5 (129551738): ras association domain-containing protein 5 [K08015]
- 129551800: calmodulin-1-like [K02183]
- CDK6 (129552220): cyclin-dependent kinase 6 [K02091; EC 2.7.11.22]
- 129552335: histone-binding protein RBBP4 [K10752]
- HUS1 (129552543): checkpoint protein HUS1 isoform X1 [K10903]
- IGFBP3 (129552547): insulin-like growth factor-binding protein 3 [K10138]
- 129552589: sequestosome-1-like [K14381]
- HIPK2 (129552697): homeodomain-interacting protein kinase 2 isoform X1 [K08826; EC 2.7.11.1]
- RHEB (129552798): GTP-binding protein Rheb [K07208]
- CCNB1 (129553034): G2/mitotic-specific cyclin-B1 [K05868]
- FBXW11 (129553143): F-box/WD repeat-containing protein 11 isoform X1 [K03362]
- PIK3R1 (129553207): phosphatidylinositol 3-kinase regulatory subunit alpha [K02649]
- RAD1 (129553328): cell cycle checkpoint protein RAD1 [K02830; EC 3.1.11.2]
- 129553550: G2/mitotic-specific cyclin-B1 [K05868]
- MRE11 (129554227): double-strand break repair protein MRE11 isoform X1 [K10865]
- ATM (129554297): serine-protein kinase ATM isoform X1 [K04728; EC 2.7.11.1]
- RRAS2 (129554492): ras-related protein R-Ras2 [K07830]
- HIPK3 (129554731): homeodomain-interacting protein kinase 3 isoform X1 [K08826; EC 2.7.11.1]
- 129554732: uncharacterized protein LOC129554732 [K02183]
- BTRC (129555427): F-box/WD repeat-containing protein 1A isoform X1 [K03362]
- 129555444: calmodulin-like [K02183]
- PTEN (129555578): phosphatidylinositol 3,4,5-trisphosphate 3-phosphatase and dual-specificity protein phosphatase PTEN [K01110; EC 3.1.3.16, 3.1.3.48, 3.1.3.67]
- VDAC2 (129555687): voltage-dependent anion-selective channel protein 2 [K15040]
- PPP3CB (129555711): serine/threonine-protein phosphatase 2B catalytic subunit beta isoform isoform X1 [K04348; EC 3.1.3.16]
- MCU (129555725): calcium uniporter protein, mitochondrial isoform X1 [K20858]
- SIRT1 (129555789): NAD-dependent protein deacetylase sirtuin-1 [K11411; EC 2.3.1.286]
- CDK1 (129555810): cyclin-dependent kinase 1 isoform X1 [K02087; EC 2.7.11.22, 2.7.11.23]
- RB1 (129556262): retinoblastoma-associated protein [K06618]
- FOXO1 (129556309): forkhead box protein O1 [K07201]
- CCNA1 (129556602): cyclin-A1 [K06627]
- TGFBR1 (129556858): TGF-beta receptor type-1 isoform X1 [K04674; EC 2.7.11.30]
- PPP3CC (129556888): serine/threonine-protein phosphatase 2B catalytic subunit gamma isoform isoform X1 [K04348; EC 3.1.3.16]
- GATA4 (129557377): transcription factor GATA-4 [K09183]
- 129557536: cyclin-dependent kinase inhibitor 2A [K06621]
- CDKN2B (129557537): cyclin-dependent kinase 4 inhibitor B [K04685]
- 129557628: peptidyl-prolyl cis-trans isomerase D-like [K05864; EC 5.2.1.8]
- CCNB3 (129557795): G2/mitotic-specific cyclin-B3 [K21771]
- VDAC1 (129558217): voltage-dependent anion-selective channel protein 1 [K05862]
- GADD45B (129558359): growth arrest and DNA damage-inducible protein GADD45 beta [K04402]
- MAP2K2 (129558523): dual specificity mitogen-activated protein kinase kinase 2 [K04369; EC 2.7.12.2]
- RAD50 (129558700): DNA repair protein RAD50 [K10866; EC 3.6.-.-]
- 129558890: LOW QUALITY PROTEIN: H-2 class I histocompatibility antigen, Q10 alpha chain-like [K06751]
- PIK3R2 (129559156): phosphatidylinositol 3-kinase regulatory subunit beta [K02649]
- SQSTM1 (129559451): sequestosome-1 isoform X1 [K14381]
- E2F5 (129559907): transcription factor E2F5 [K04682]
- 129559972: LOW QUALITY PROTEIN: transcription factor E2F3-like [K06620]
- 129560157: voltage-dependent anion channel protein 3 [K15041]
- MYC (129560340): myc proto-oncogene protein [K04377]
- CCNE2 (129560436): G1/S-specific cyclin-E2 isoform X1 [K06626]
- NBN (129560447): nibrin isoform X1 [K10867]
- TRAF3IP2 (129560711): E3 ubiquitin ligase TRAF3IP2 isoform X1 [K21124]
- FOXO3 (129561025): forkhead box protein O3 [K09408]
- CCNA2 (129561794): cyclin-A2 [K06627]
- CXCL8 (129562064): interleukin-8 [K10030]
- NFKB1 (129562101): nuclear factor NF-kappa-B p105 subunit isoform X1 [K02580]
- 129562125: cyclin-dependent kinase 2-like [K02206; EC 2.7.11.22]
- PPP3CA (129562133): protein phosphatase 3 catalytic subunit alpha isoform X1 [K04348; EC 3.1.3.16]
- LIN54 (129562140): protein lin-54 homolog isoform X1 [K21776]
- 129562351: calmodulin-1-like [K02183]
- MAP2K1 (129562372): dual specificity mitogen-activated protein kinase kinase 1 isoform X1 [K04368; EC 2.7.12.2]
- LIN52 (129562425): protein lin-52 homolog isoform X1 [K21775]
- TGFB3 (129562431): transforming growth factor beta-3 proprotein [K13377]
- E2F1 (129562499): transcription factor E2F1 [K17454]
- CALM1 (129562550): calmodulin-1 isoform X1 [K02183]
- SMAD3 (129562707): mothers against decapentaplegic homolog 3 isoform X1 [K23605]
- 129562882: voltage-dependent anion channel protein 3 [K15041]
- NFATC4 (129562963): nuclear factor of activated T-cells, cytoplasmic 4 [K17334]
- CALML4 (129562982): LOW QUALITY PROTEIN: calmodulin-like protein 4 [K02183]
- CCNB2 (129563160): G2/mitotic-specific cyclin-B2 [K21770]
- 129563192: histone-binding protein RBBP4 [K10752]
- RBL1 (129563231): retinoblastoma-like protein 1 [K04681]
- 129563274: calmodulin-1-like [K02183]
- TRPM7 (129563605): transient receptor potential cation channel subfamily M member 7 [K04982; EC 2.7.11.1]
- MYBL2 (129563841): myb-related protein B [K21769]
- 129563997: calmodulin-like [K02183]
- 129564337: calmodulin-1-like [K02183]
- CCNB3 (129564503): LOW QUALITY PROTEIN: G2/mitotic-specific cyclin-B3 [K21771]
- SLC25A6 (129564629): ADP/ATP translocase 3 [K05863]

Compounds on the reference map, across all species:
Hydrogen peroxide; Calcium cation; Phosphatidylinositol-3,4,5-trisphosphate; Sirolimus; Hydroxyl radical

Related pathways:
- Calcium signaling pathway; FoxO signaling pathway; Cell cycle; p53 signaling pathway; mTOR signaling pathway
